Glycine, serine, alanine, and threonine metabolism in Anaerovorax odorimutans DSM 5092
Subsystem of AGORA2 Anaerovorax odorimutans DSM 5092, a genome-scale metabolic model of Anaerovorax odorimutans DSM 5092, version 2.01. It holds 10 reactions and 12 genes.

1. aspartate kinase, irreversible
   L-aspartate + ATP -> 4-Phospho-L-aspartate + ADP  (cytosol)
   Genes: K292_RS0104180 or K292_RS0112130

2. aspartate-semialdehyde dehydrogenase, EC 1.2.1.11
   L-Aspartate 4-semialdehyde + NADP+ + phosphate <-> 4-Phospho-L-aspartate + H+ + NADPH  (cytosol)
   Genes: K292_RS0102600

3. glycine-cleavage complex, EC 1.8.1.4
   Dihydrolipolprotein + NAD+ -> H+ + Lipoylprotein + NADH  (cytosol)
   Genes: K292_RS0108025

4. Glycine Hydroxymethyltransferase, Reversible, EC 2.1.2.1
   L-serine + 5,6,7,8-Tetrahydrofolate <-> Glycine + H2O + 5,10-Methylenetetrahydrofolate  (cytosol)
   Genes: K292_RS0105930

5. homoserine dehydrogenase (NADH), EC 1.1.1.3
   L-homoserine + NAD+ <-> L-Aspartate 4-semialdehyde + H+ + NADH  (cytosol)
   Genes: K292_RS0100610

6. homoserine dehydrogenase (NADPH), EC 1.1.1.3
   L-homoserine + NADP+ <-> L-Aspartate 4-semialdehyde + H+ + NADPH  (cytosol)
   Genes: K292_RS0100610

7. 3-Phospho-D-glycerateNAD+ 2-oxidoreductase, EC 1.1.1.95
   3-Phospho-D-glycerate + NAD+ <-> 3-phosphonatooxypyruvate(3-) + H+ + NADH  (cytosol)
   Genes: K292_RS0110570 or K292_RS0104375 or K292_RS0105330

8. Phosphoserine Transaminase, EC 2.6.1.52
   3-phosphonatooxypyruvate(3-) + L-glutamate -> 2-Oxoglutarate + O-Phospho-L-serine  (cytosol)
   Genes: K292_RS0110565

9. Threonine Synthase, EC 4.2.3.1
   H2O + O-phosphonato-L-homoserine(2-) -> phosphate + L-threonine  (cytosol)
   Genes: K292_RS0106905

10. L-Threonine Deaminase, EC 4.3.1.19
   L-threonine -> 2-Oxobutanoate + Ammonium  (cytosol)
   Genes: K292_RS0107055